Organism: Gigaspora rosea. Proteins placed by automatic annotation (unreviewed entries).

Sub-pathway: L-homocysteine from S-adenosyl-L-homocysteine
Step 1 of 1: adenosylhomocysteinase (EC 3.13.2.1). Genes: C2G38_2029907 (A0A397VZP7)
  S-adenosyl-L-homocysteine + H2O = L-homocysteine + adenosine [RHEA:21708]

Pathway: L-homocysteine biosynthesis (amino-acid biosynthesis) in Gigaspora rosea.
